Pathway: Methane metabolism - Mucisphaera calidilacus
KEGG pathway mcad00680
Organism: Mucisphaera calidilacus (Prokaryotes > Bacteria > Planctomycetota > Mucisphaera)
Derived from the reference map by orthology, which does not show that the pathway is active here.
Class: Metabolism > Energy metabolism

Methane is metabolized principally by methanotrophs and methanogens in the global carbon cycle. Methanotrophs consume methane as the only source of carbon, while methanogens produce methane as a metabolic byproduct. Methylotrophs, which are microorganisms that can obtain energy for growth by oxidizing one-carbon compounds, such as methanol and methane, are situated between methanotrophs and methanogens. Methanogens can obtain energy for growth by converting a limited number of substrates to methane under anaerobic conditions. Three types of methanogenic pathways are known: CO2 to methane, methanol to methane, and acetate to methane. Methanogens use 2-mercaptoethanesulfonate (CoM; coenzyme M) as the terminal methyl carrier in methanogenesis and have four enzymes for CoM biosynthesis. Coenzyme B-Coenzyme M heterodisulfide reductase (Hdr), requiring for the final reaction steps of methanogenic pathway, is divided into two types: cytoplasmic HdrABC in most methanogens and membrane-bound HdrED in Methanosarcina species. In methanotrophs and methyltrophs methane is oxidized to form formaldehyde, which is at the diverging point for further oxidation to CO2 for energy source and assimilation for biosynthesis. There are three pathways that convert formaldehyde to C2 or C3 compounds: serine pathway, ribulose monophosphate pathway, and xylulose monophosphate pathway. The first two pathways are found in prokaryotes and the third is found in yeast. As a special case of methylotrophs, various amines can be used as carbon sources in trimethylamine metabolism.

## Serine biosynthesis, glycerate-3P => serine (module M00020, partly present)
1) 3-Phospho-D-glycerate => 3-Phosphonooxypyruvate. 3-Phospho-D-glycerate + NAD+ <=> 3-Phosphonooxypyruvate + NADH + H+ (R01513, EC 1.1.1.95). Catalysed by D-3-phosphoglycerate dehydrogenase / 2-oxoglutarate reductase: serA_1 (Pan265_01760), serA_2 (Pan265_10030).
2) 3-Phosphonooxypyruvate => O-Phospho-L-serine. Reaction R04173. No gene is listed for this step.
3) O-Phospho-L-serine => L-Serine. O-Phospho-L-serine + H2O <=> L-Serine + Orthophosphate (R00582, EC 3.1.3.3). Catalysed by phosphoserine phosphatase: serB (Pan265_00460).

## Formaldehyde assimilation, ribulose monophosphate pathway (module M00345, partly present)
1) D-Ribulose 5-phosphate + Formaldehyde => D-arabino-Hex-3-ulose 6-phosphate. Reaction R05338. No gene is listed for this step.
2) D-arabino-Hex-3-ulose 6-phosphate => D-Fructose 6-phosphate. Reaction R05339. No gene is listed for this step.
3) D-Fructose 6-phosphate => D-Fructose 1,6-bisphosphate. ATP + D-Fructose 6-phosphate <=> ADP + D-Fructose 1,6-bisphosphate (R00756, EC 2.7.1.11). Catalysed by 6-phosphofructokinase 1: pfp_1 (Pan265_27140); ATP-dependent phosphofructokinase / diphosphate-dependent phosphofructokinase: pfp_2 (Pan265_27150).
4) D-Fructose 1,6-bisphosphate <=> D-Glyceraldehyde 3-phosphate. D-Fructose 1,6-bisphosphate <=> Glycerone phosphate + D-Glyceraldehyde 3-phosphate (R01068, EC 4.1.2.13). Catalysed by fructose-bisphosphate aldolase, class II: fba (Pan265_17260).

## Further reactions
* Glycine => L-Serine. 5,10-Methylenetetrahydrofolate + Glycine + H2O <=> Tetrahydrofolate + L-Serine (R00945, EC 2.1.2.1). Catalysed by glycine hydroxymethyltransferase: glyA (Pan265_07290).
* Hydroxypyruvate => D-Glycerate. D-Glycerate + NAD+ <=> Hydroxypyruvate + NADH + H+ (R01388, EC 1.1.1.29). Catalysed by glycerate dehydrogenase: Pan265_12100.
* 2-Phospho-D-glycerate <=> Phosphoenolpyruvate. 2-Phospho-D-glycerate <=> Phosphoenolpyruvate + H2O (R00658, EC 4.2.1.11). Catalysed by enolase 1/2/3: eno (Pan265_16730).
* Oxaloacetate => (S)-Malate. (S)-Malate + NAD+ <=> Oxaloacetate + NADH + H+ (R00342, EC 1.1.1.37). Catalysed by malate dehydrogenase: mdh (Pan265_18300).
* Acetate <=> Acetyl phosphate. ATP + Acetate <=> ADP + Acetyl phosphate (R00315, EC 2.7.2.1). Catalysed by acetate kinase: ackA (Pan265_18750).
* Acetate <=> Acetyl-CoA. ATP + Acetate + CoA <=> AMP + Diphosphate + Acetyl-CoA (R00235, EC 6.2.1.1). Catalysed by acetyl-CoA synthetase: acsA (Pan265_21320).
* (2R)-3-Sulfolactate => 3-Sulfopyruvate. (2R)-3-Sulfolactate + NAD+ <=> 3-Sulfopyruvate + NADH + H+ (R07136, EC 1.1.1.37). Catalysed by malate dehydrogenase: mdh.
* Methylamine => 2-(Methylthio)ethanesulfonate. Methylamine + Coenzyme M <=> Ammonia + 2-(Methylthio)ethanesulfonate (R09998, EC 2.1.1.247). Catalysed by [methyl-Co(III) methylamine-specific corrinoid protein]:coenzyme M methyltransferase: hemE (Pan265_12860).
* Dimethylamine => 2-(Methylthio)ethanesulfonate. Dimethylamine + Coenzyme M <=> 2-(Methylthio)ethanesulfonate + Methylamine (R09999, EC 2.1.1.247). Catalysed by [methyl-Co(III) methylamine-specific corrinoid protein]:coenzyme M methyltransferase: hemE.
* Trimethylamine => 2-(Methylthio)ethanesulfonate. Trimethylamine + Coenzyme M <=> 2-(Methylthio)ethanesulfonate + Dimethylamine (R09124, EC 2.1.1.247). Catalysed by [methyl-Co(III) methylamine-specific corrinoid protein]:coenzyme M methyltransferase: hemE.
* L-Serine => 5,10-Methylenetetrahydromethanopterin. L-Serine + 5,6,7,8-Tetrahydromethanopterin <=> 5,10-Methylenetetrahydromethanopterin + Glycine + H2O (R09099, EC 2.1.2.1). Catalysed by glycine hydroxymethyltransferase: glyA.
* 2-Phospho-D-glycerate <=> 3-Phospho-D-glycerate (R01518, EC 5.4.2.12). Catalysed by 2,3-bisphosphoglycerate-independent phosphoglycerate mutase: gpmI (Pan265_18410); 2,3-bisphosphoglycerate-independent phosphoglycerate mutase: Pan265_20770.
